S-adenosyl-L-methionine cycle

Organism: Humulus lupulus var. lupulus
Source: Plant Reactome R-HLP-1119501; GO: L-methionine cycle (GO:0033353)

Inferred computationally, by protein orthology, from the curated rice pathway; names of forms and residue numbers follow that pathway's proteins.

Parent pathway: Amino acid metabolism

Steps in order:

(1) 5-methyltetrahydropteroyltriglutamate--homocysteine S-methyltransferase
Inputs: LHCYS + 5-methyltetrahydropteroyltri-L-glutamate
Outputs: L-Met + tetrahydropteroyltri-L-glutamate
Takes place in: cytosol
Enzyme or catalyst: Homologues of 5-methyltetrahydropteroyltriglutamate--homocysteine methyltransferase (LOC_OS12G42876.1), 5-methyltetrahydropteroyltriglutamate-homocysteine S-methyltransferase activity (EC 2.1.1.14)
Where:
  LHCYS = L-homocysteine
  5-methyltetrahydropteroyltri-L-glutamate = 5-methyltetrahydropteroyltri-L-glutamic acid
  L-Met = L-methionine zwitterion
  tetrahydropteroyltri-L-glutamate = tetrahydropteroyltri-L-glutamic acid
  Homologues of 5-methyltetrahydropteroyltriglutamate--homocysteine methyltransferase (LOC_OS12G42876.1) = any of HUMLU_pri_002901F.g24.t1, HUMLU_pri_006183F.g1.t1, HUMLU_pri_000195F.g26.t2
Follows, from another pathway: cystathionine beta-lyase (in Methionine biosynthesis II)
Followed by: step 2

(2) Methionine adenosyltransferase
Inputs: L-Met + ATP + H2O
Outputs: AdoMet + Pi + PPi
Takes place in: cytosol
Enzyme or catalyst: S-adenosylmethionine synthetases, methionine adenosyltransferase activity (EC 2.5.1.6)
Where:
  AdoMet = S-adenosyl-L-methionine zwitterion
  S-adenosylmethionine synthetases = any of Homologues of S-adenosylmethionine synthetase (LOC_OS05G04510.1), HUMLU_pri_000228F.g40.t1
  Homologues of S-adenosylmethionine synthetase (LOC_OS05G04510.1) = any of HUMLU_pri_000364F.g29.t1, HUMLU_pri_006713F.g2.t1, HUMLU_pri_000185F.g19.t1, HUMLU_pri_004097F.g14.t1
Leads on, in another pathway, to: 1-aminocyclopropane-1-carboxylate synthase (in Methionine salvage pathway)

Members (8): HUMLU_pri_000185F.g19.t1, HUMLU_pri_000195F.g26.t2, HUMLU_pri_000228F.g40.t1, HUMLU_pri_000364F.g29.t1, HUMLU_pri_002901F.g24.t1, HUMLU_pri_004097F.g14.t1, HUMLU_pri_006183F.g1.t1, HUMLU_pri_006713F.g2.t1